# Exopolysaccharide biosynthesis - Micrococcus lylae
KEGG pathway mly00543
Organism: Micrococcus lylae (Prokaryotes > Bacteria > Actinomycetota > Micrococcus)
Genes are placed on KEGG's reference pathway by orthology. The organism may not use every step.
Only part of this genome's gene assignments is listed here.
Class: Metabolism > Glycan biosynthesis and metabolism

Extracellular polysaccharides or exopolysaccharides (EPS) are diverse macromolecules synthesized by microorganisms and secreted into the surrounding environment. Major parts of biofilms for bacterial communities are formed by exopolysaccharides, such as colonic acid, alginate, Psl polysaccharide, poly-N-acetyl-glucosamine and vibrio polysaccharide. Other examples of EPSs include amylovoran and stewartan in plant-pathogenic bacteria, as well as industrially used xanthan.

## Genes
* cysE (CJ228_002605): serine O-acetyltransferase [K00640; EC 2.3.1.30]
* CJ228_001980: MraY family glycosyltransferase [K02851; EC 2.7.8.33, 2.7.8.35]
